Riboflavin/FAD biosynthesis in Candidatus Ecksteinia adelgidicola

Genome GCA_020541345.1 (Gammaproteobacteria); 1 of 12 orthologous groups present.

- RibF1, FAD synthase (COG0196; EC 2.7.7.2): F7X37_00315 (UDG79335.1, 310 aa)
Not found in this genome: ribA (COG0807), gch3 (COG2429), ArfB (COG1402), RibD1 (COG0117), RibD2 (COG1985), RibB (COG0108), RibE (COG0054), RibC (COG0307), RibCA (COG1731), RifK (COG1339), RibL (COG0615)
